Fatty acid elongation - Sitophilus oryzae (rice weevil)
KEGG pathway soy00062
Organism: Sitophilus oryzae (rice weevil) (Eukaryotes > Animals > Insects > Coleoptera)
Derived from the reference map by orthology, which does not show that the pathway is active here.
Class: Metabolism > Lipid metabolism

## Fatty acid elongation in mitochondria (module M00085, complete in this genome)
Step 1: Acyl-CoA + Acetyl-CoA => 3-Oxoacyl-CoA. Acyl-CoA + Acetyl-CoA <=> CoA + 3-Oxoacyl-CoA (R00391, EC 2.3.1.16). Catalysed by acetyl-CoA acyltransferase 2: 115881821, 115888029; acetyl-CoA acyltransferase: Mtpbeta (115885313).
Step 2: 3-Oxoacyl-CoA <=> (3S)-3-Hydroxyacyl-CoA. (3S)-3-Hydroxyacyl-CoA + NAD+ <=> 3-Oxoacyl-CoA + NADH + H+ (R01778, EC 1.1.1.211, 1.1.1.35). Catalysed by 3-hydroxyacyl-CoA dehydrogenase: 115881035; enoyl-CoA hydratase / long-chain 3-hydroxyacyl-CoA dehydrogenase: Mtpalpha (115878734).
Step 3: (3S)-3-Hydroxyacyl-CoA <=> trans-2,3-Dehydroacyl-CoA. (3S)-3-Hydroxyacyl-CoA <=> trans-2,3-Dehydroacyl-CoA + H2O (R02685, EC 4.2.1.17). Catalysed by enoyl-CoA hydratase: Echs1 (115880986); enoyl-CoA hydratase / long-chain 3-hydroxyacyl-CoA dehydrogenase: Mtpalpha.
Step 4: trans-2,3-Dehydroacyl-CoA => Acyl-CoA. Acyl-CoA + NADP+ <=> trans-2,3-Dehydroacyl-CoA + NADPH + H+ (R07162, EC 1.3.1.38). Catalysed by mitochondrial enoyl-[acyl-carrier protein] reductase / trans-2-enoyl-CoA reductase: 115878570.
Step 5: From the substrate of step 1: Butanoyl-CoA + Acetyl-CoA => 3-Oxohexanoyl-CoA. Acetyl-CoA + Butanoyl-CoA <=> CoA + 3-Oxohexanoyl-CoA (R01177, EC 2.3.1.16). Catalysed by acetyl-CoA acyltransferase 2: 115881821, 115888029; acetyl-CoA acyltransferase: Mtpbeta.
Step 6: 3-Oxohexanoyl-CoA <=> (S)-Hydroxyhexanoyl-CoA. (S)-Hydroxyhexanoyl-CoA + NAD+ <=> 3-Oxohexanoyl-CoA + NADH + H+ (R04748, EC 1.1.1.211, 1.1.1.35). Catalysed by 3-hydroxyacyl-CoA dehydrogenase: 115881035; enoyl-CoA hydratase / long-chain 3-hydroxyacyl-CoA dehydrogenase: Mtpalpha.
Step 7: (S)-Hydroxyhexanoyl-CoA <=> trans-Hex-2-enoyl-CoA. (S)-Hydroxyhexanoyl-CoA <=> trans-Hex-2-enoyl-CoA + H2O (R04749, EC 4.2.1.17). Catalysed by enoyl-CoA hydratase: Echs1; enoyl-CoA hydratase / long-chain 3-hydroxyacyl-CoA dehydrogenase: Mtpalpha.
Step 8: trans-Hex-2-enoyl-CoA => Hexanoyl-CoA. trans-Hex-2-enoyl-CoA + NADPH + H+ <=> Hexanoyl-CoA + NADP+ (R06985, EC 1.3.1.38). Catalysed by mitochondrial enoyl-[acyl-carrier protein] reductase / trans-2-enoyl-CoA reductase: 115878570.
Step 9: Hexanoyl-CoA + Acetyl-CoA => 3-Oxooctanoyl-CoA. Hexanoyl-CoA + Acetyl-CoA <=> CoA + 3-Oxooctanoyl-CoA (R04747, EC 2.3.1.16). Catalysed by acetyl-CoA acyltransferase 2: 115881821, 115888029; acetyl-CoA acyltransferase: Mtpbeta.
Step 10: 3-Oxooctanoyl-CoA <=> (S)-3-Hydroxyoctanoyl-CoA. (S)-3-Hydroxyoctanoyl-CoA + NAD+ <=> 3-Oxooctanoyl-CoA + NADH + H+ (R04745, EC 1.1.1.211, 1.1.1.35). Catalysed by 3-hydroxyacyl-CoA dehydrogenase: 115881035; enoyl-CoA hydratase / long-chain 3-hydroxyacyl-CoA dehydrogenase: Mtpalpha.
Step 11: (S)-3-Hydroxyoctanoyl-CoA <=> trans-Oct-2-enoyl-CoA. (S)-3-Hydroxyoctanoyl-CoA <=> trans-Oct-2-enoyl-CoA + H2O (R04746, EC 4.2.1.17). Catalysed by enoyl-CoA hydratase: Echs1; enoyl-CoA hydratase / long-chain 3-hydroxyacyl-CoA dehydrogenase: Mtpalpha.
Step 12: trans-Oct-2-enoyl-CoA => Octanoyl-CoA. Octanoyl-CoA + NADP+ <=> trans-Oct-2-enoyl-CoA + NADPH + H+ (R03776, EC 1.3.1.38). Catalysed by mitochondrial enoyl-[acyl-carrier protein] reductase / trans-2-enoyl-CoA reductase: 115878570.
Step 13: Octanoyl-CoA + Acetyl-CoA => 3-Oxodecanoyl-CoA. Octanoyl-CoA + Acetyl-CoA <=> CoA + 3-Oxodecanoyl-CoA (R03778, EC 2.3.1.16). Catalysed by acetyl-CoA acyltransferase 2: 115881821, 115888029; acetyl-CoA acyltransferase: Mtpbeta.
Step 14: 3-Oxodecanoyl-CoA <=> (S)-Hydroxydecanoyl-CoA. (S)-Hydroxydecanoyl-CoA + NAD+ <=> 3-Oxodecanoyl-CoA + NADH + H+ (R04743, EC 1.1.1.211, 1.1.1.35). Catalysed by 3-hydroxyacyl-CoA dehydrogenase: 115881035; enoyl-CoA hydratase / long-chain 3-hydroxyacyl-CoA dehydrogenase: Mtpalpha.
Step 15: (S)-Hydroxydecanoyl-CoA <=> trans-Dec-2-enoyl-CoA. (S)-Hydroxydecanoyl-CoA <=> trans-Dec-2-enoyl-CoA + H2O (R04744, EC 4.2.1.17). Catalysed by enoyl-CoA hydratase: Echs1; enoyl-CoA hydratase / long-chain 3-hydroxyacyl-CoA dehydrogenase: Mtpalpha.
Step 16: trans-Dec-2-enoyl-CoA => Decanoyl-CoA. Decanoyl-CoA + NADP+ <=> trans-Dec-2-enoyl-CoA + NADPH + H+ (R04753, EC 1.3.1.38). Catalysed by mitochondrial enoyl-[acyl-carrier protein] reductase / trans-2-enoyl-CoA reductase: 115878570.
Step 17: Decanoyl-CoA + Acetyl-CoA => 3-Oxododecanoyl-CoA. Decanoyl-CoA + Acetyl-CoA <=> CoA + 3-Oxododecanoyl-CoA (R04742, EC 2.3.1.16). Catalysed by acetyl-CoA acyltransferase 2: 115881821, 115888029; acetyl-CoA acyltransferase: Mtpbeta.
Step 18: 3-Oxododecanoyl-CoA <=> (S)-3-Hydroxydodecanoyl-CoA. (S)-3-Hydroxydodecanoyl-CoA + NAD+ <=> 3-Oxododecanoyl-CoA + NADH + H+ (R04741, EC 1.1.1.211, 1.1.1.35). Catalysed by 3-hydroxyacyl-CoA dehydrogenase: 115881035; enoyl-CoA hydratase / long-chain 3-hydroxyacyl-CoA dehydrogenase: Mtpalpha.
Step 19: (S)-3-Hydroxydodecanoyl-CoA <=> 2-trans-Dodecenoyl-CoA. (S)-3-Hydroxydodecanoyl-CoA <=> 2-trans-Dodecenoyl-CoA + H2O (R04170, EC 4.2.1.17). Catalysed by enoyl-CoA hydratase: Echs1; enoyl-CoA hydratase / long-chain 3-hydroxyacyl-CoA dehydrogenase: Mtpalpha.
Step 20: 2-trans-Dodecenoyl-CoA => Lauroyl-CoA. Lauroyl-CoA + NADP+ <=> 2-trans-Dodecenoyl-CoA + NADPH + H+ (R03856, EC 1.3.1.38). Catalysed by mitochondrial enoyl-[acyl-carrier protein] reductase / trans-2-enoyl-CoA reductase: 115878570.
Step 21: Lauroyl-CoA + Acetyl-CoA => 3-Oxotetradecanoyl-CoA. Lauroyl-CoA + Acetyl-CoA <=> CoA + 3-Oxotetradecanoyl-CoA (R03858, EC 2.3.1.16). Catalysed by acetyl-CoA acyltransferase 2: 115881821, 115888029; acetyl-CoA acyltransferase: Mtpbeta.
Step 22: 3-Oxotetradecanoyl-CoA <=> (S)-3-Hydroxytetradecanoyl-CoA. (S)-3-Hydroxytetradecanoyl-CoA + NAD+ <=> 3-Oxotetradecanoyl-CoA + NADH (R04739, EC 1.1.1.211, 1.1.1.35). Catalysed by 3-hydroxyacyl-CoA dehydrogenase: 115881035; enoyl-CoA hydratase / long-chain 3-hydroxyacyl-CoA dehydrogenase: Mtpalpha.
Step 23: (S)-3-Hydroxytetradecanoyl-CoA <=> trans-Tetradec-2-enoyl-CoA. (S)-3-Hydroxytetradecanoyl-CoA <=> trans-Tetradec-2-enoyl-CoA + H2O (R04740, EC 4.2.1.17). Catalysed by enoyl-CoA hydratase: Echs1; enoyl-CoA hydratase / long-chain 3-hydroxyacyl-CoA dehydrogenase: Mtpalpha.
Step 24: trans-Tetradec-2-enoyl-CoA => Tetradecanoyl-CoA. Tetradecanoyl-CoA + NADP+ <=> trans-Tetradec-2-enoyl-CoA + NADPH + H+ (R03989, EC 1.3.1.38). Catalysed by mitochondrial enoyl-[acyl-carrier protein] reductase / trans-2-enoyl-CoA reductase: 115878570.
Step 25: Tetradecanoyl-CoA + Acetyl-CoA => 3-Oxopalmitoyl-CoA. Tetradecanoyl-CoA + Acetyl-CoA <=> CoA + 3-Oxopalmitoyl-CoA (R03991, EC 2.3.1.16). Catalysed by acetyl-CoA acyltransferase 2: 115881821, 115888029; acetyl-CoA acyltransferase: Mtpbeta.
Step 26: 3-Oxopalmitoyl-CoA <=> (S)-3-Hydroxyhexadecanoyl-CoA. (S)-3-Hydroxyhexadecanoyl-CoA + NAD+ <=> 3-Oxopalmitoyl-CoA + NADH + H+ (R04737, EC 1.1.1.211, 1.1.1.35). Catalysed by 3-hydroxyacyl-CoA dehydrogenase: 115881035; enoyl-CoA hydratase / long-chain 3-hydroxyacyl-CoA dehydrogenase: Mtpalpha.
Step 27: (S)-3-Hydroxyhexadecanoyl-CoA <=> trans-Hexadec-2-enoyl-CoA. (S)-3-Hydroxyhexadecanoyl-CoA <=> trans-Hexadec-2-enoyl-CoA + H2O (R04738, EC 4.2.1.17). Catalysed by enoyl-CoA hydratase: Echs1; enoyl-CoA hydratase / long-chain 3-hydroxyacyl-CoA dehydrogenase: Mtpalpha.
Step 28: trans-Hexadec-2-enoyl-CoA => Palmitoyl-CoA. Palmitoyl-CoA + NADP+ <=> trans-Hexadec-2-enoyl-CoA + NADPH + H+ (R01278, EC 1.3.1.38). Catalysed by mitochondrial enoyl-[acyl-carrier protein] reductase / trans-2-enoyl-CoA reductase: 115878570.

## Further reactions
Palmitoyl-CoA => Hexadecanoic acid. Palmitoyl-CoA + H2O <=> CoA + Hexadecanoic acid (R01274, EC 3.1.2.22). Catalysed by palmitoyl-protein thioesterase: Ppt1 (115874719), Ppt2 (115877676).
Malonyl-CoA + Very-long-chain acyl-CoA => Very-long-chain 3-oxoacyl-CoA. Very-long-chain acyl-CoA + Malonyl-CoA <=> Very-long-chain 3-oxoacyl-CoA + CO2 + CoA (R10825, EC 2.3.1.199). Catalysed by elongation of very long chain fatty acids protein 6: Baldspot (115876312); elongation of very long chain fatty acids protein 4: 115876958; elongation of very long chain fatty acids protein 7: 115885566, 115885568, 115886128.
Very-long-chain 3-oxoacyl-CoA => Very-long-chain (3R)-3-hydroxyacyl-CoA. Very-long-chain (3R)-3-hydroxyacyl-CoA + NADP+ <=> Very-long-chain 3-oxoacyl-CoA + NADPH + H+ (R10826, EC 1.1.1.330). Catalysed by 17beta-estradiol 17-dehydrogenase / very-long-chain 3-oxoacyl-CoA reductase: spidey (115882363).
Very-long-chain (3R)-3-hydroxyacyl-CoA => Very-long-chain trans-2,3-dehydroacyl-CoA. Very-long-chain (3R)-3-hydroxyacyl-CoA <=> Very-long-chain trans-2,3-dehydroacyl-CoA + H2O (R10827, EC 4.2.1.134). Catalysed by very-long-chain (3R)-3-hydroxyacyl-CoA dehydratase: Hacd2 (115879443), Hacd1 (115889474).
Very-long-chain trans-2,3-dehydroacyl-CoA => Long-chain acyl-CoA. Very-long-chain acyl-CoA + NADP+ <=> Very-long-chain trans-2,3-dehydroacyl-CoA + NADPH + H+ (R10828, EC 1.3.1.93). Catalysed by very-long-chain enoyl-CoA reductase: Sc2 (115876726).

## Modules complete in this genome
Fatty acid elongation in endoplasmic reticulum (M00415)
Fatty acid elongation in mitochondria (M00085)
